Organism: Salegentibacter holothuriorum. Proteins placed by automatic annotation (unreviewed entries).

Sub-pathway: 7,8-dihydroneopterin triphosphate from GTP
Step 1 of 1: GTP cyclohydrolase I (EC 3.5.4.16). Genes: folE (SAMN05660776_0528, A0A1T5AGX5), folE (SAMN05660776_1948, A0A1T5CI52)
  GTP + H2O = 7,8-dihydroneopterin 3'-triphosphate + formate + H(+) [RHEA:17473]

Pathway: 7,8-dihydroneopterin triphosphate biosynthesis (cofactor biosynthesis) in Salegentibacter holothuriorum.
